Pathway: Amino sugar and nucleotide sugar metabolism - Cohnella abietis
KEGG pathway cohn00520
Organism: Cohnella abietis (Prokaryotes > Bacteria > Bacilli > Cohnella)
Genes are placed on KEGG's reference pathway by orthology. The organism may not use every step.
Class: Metabolism > Carbohydrate metabolism

[UDP-MurNAc biosynthesis, Fru-6P => UDP-MurNAc (module M00995, complete in this genome)]
(1) D-Fructose 6-phosphate => D-Glucosamine 6-phosphate. L-Glutamine + D-Fructose 6-phosphate <=> L-Glutamate + D-Glucosamine 6-phosphate (R00768, EC 2.6.1.16). Catalysed by glutamine---fructose-6-phosphate transaminase (isomerizing): KCTCHS21_17870, KCTCHS21_53780.
(2) D-Glucosamine 6-phosphate <=> alpha-D-Glucosamine 1-phosphate. alpha-D-Glucosamine 1-phosphate <=> D-Glucosamine 6-phosphate (R02060, EC 5.4.2.10). Catalysed by phosphoglucosamine mutase: glmM (KCTCHS21_53790).
(3) alpha-D-Glucosamine 1-phosphate => N-Acetyl-alpha-D-glucosamine 1-phosphate. Acetyl-CoA + alpha-D-Glucosamine 1-phosphate <=> CoA + N-Acetyl-alpha-D-glucosamine 1-phosphate (R05332, EC 2.3.1.157). Catalysed by bifunctional UDP-N-acetylglucosamine pyrophosphorylase / glucosamine-1-phosphate N-acetyltransferase: glmU (KCTCHS21_00460).
(4) N-Acetyl-alpha-D-glucosamine 1-phosphate => UDP-N-acetyl-alpha-D-glucosamine. UTP + N-Acetyl-alpha-D-glucosamine 1-phosphate <=> Diphosphate + UDP-N-acetyl-alpha-D-glucosamine (R00416, EC 2.7.7.23). Catalysed by bifunctional UDP-N-acetylglucosamine pyrophosphorylase / glucosamine-1-phosphate N-acetyltransferase: glmU.
(5) UDP-N-acetyl-alpha-D-glucosamine => UDP-N-acetyl-3-(1-carboxyvinyl)-D-glucosamine. Phosphoenolpyruvate + UDP-N-acetyl-alpha-D-glucosamine <=> UDP-N-acetyl-3-(1-carboxyvinyl)-D-glucosamine + Orthophosphate (R00660, EC 2.5.1.7). Catalysed by UDP-N-acetylglucosamine 1-carboxyvinyltransferase: murAB (KCTCHS21_04780), murA (KCTCHS21_40700), murA1 (KCTCHS21_56060).
(6) UDP-N-acetyl-3-(1-carboxyvinyl)-D-glucosamine => UDP-N-acetylmuramate. UDP-N-acetylmuramate + NAD+ <=> UDP-N-acetyl-3-(1-carboxyvinyl)-D-glucosamine + NADH + H+ (R03191, EC 1.3.1.98). Catalysed by UDP-N-acetylmuramate dehydrogenase: murB (KCTCHS21_40710). Alternatively: UDP-N-acetylmuramate + NADP+ <=> UDP-N-acetyl-3-(1-carboxyvinyl)-D-glucosamine + NADPH + H+ (R03192, EC 1.3.1.98). Catalysed by UDP-N-acetylmuramate dehydrogenase: murB.

[UDP-Glc biosynthesis, Glc => UDP-Glc (module M00549, complete in this genome)]
(1) alpha-D-Glucose => alpha-D-Glucose 6-phosphate. ATP + alpha-D-Glucose <=> ADP + alpha-D-Glucose 6-phosphate (R01786, EC 2.7.1.2). Catalysed by glucokinase: glcK (KCTCHS21_05110), glkA2 (KCTCHS21_06770), KCTCHS21_09620, KCTCHS21_17890, KCTCHS21_48210.
(2) alpha-D-Glucose 6-phosphate <=> D-Glucose 1-phosphate. D-Glucose 1-phosphate <=> alpha-D-Glucose 6-phosphate (R00959, EC 5.4.2.2). Catalysed by phosphoglucomutase: KCTCHS21_55940.
(3) D-Glucose 1-phosphate <=> UDP-glucose. UTP + D-Glucose 1-phosphate <=> Diphosphate + UDP-glucose (R00289, EC 2.7.7.9). Catalysed by UTP--glucose-1-phosphate uridylyltransferase: KCTCHS21_11640, gtaB (KCTCHS21_14990), KCTCHS21_54900.

[UDP-Gal biosynthesis, Gal => UDP-Gal (module M00554, complete in this genome)]
(1) alpha-D-Galactose => alpha-D-Galactose 1-phosphate. ATP + alpha-D-Galactose <=> ADP + alpha-D-Galactose 1-phosphate (R01092, EC 2.7.1.6). Catalysed by galactokinase: galK (KCTCHS21_46910).
(2) alpha-D-Galactose 1-phosphate <=> UDP-alpha-D-galactose. UDP-glucose + alpha-D-Galactose 1-phosphate <=> D-Glucose 1-phosphate + UDP-alpha-D-galactose (R00955, EC 2.7.7.12). Catalysed by UDPglucose--hexose-1-phosphate uridylyltransferase: galT (KCTCHS21_46890).

[UDP-GlcA/GalA biosynthesis, UDP-Glc => UDP-GlcA => UDP-GalA (module M00999, complete in this genome)]
(1) UDP-glucose => UDP-glucuronate. UDP-glucose + H2O + 2 NAD+ <=> UDP-glucuronate + 2 NADH + 2 H+ (R00286, EC 1.1.1.22). Catalysed by UDPglucose 6-dehydrogenase: KCTCHS21_07440, tuaD_1 (KCTCHS21_12080), tuaD_2 (KCTCHS21_15000), KCTCHS21_54910.
(2) UDP-glucuronate <=> UDP-D-galacturonate (R01385, EC 5.1.3.6). Catalysed by UDP-glucuronate 4-epimerase: uge (KCTCHS21_14950).

[GDP-Man biosynthesis, Fru-6P => GDP-Man (module M01000, partly present)]
(1) D-Fructose 6-phosphate <=> D-Mannose 6-phosphate. D-Mannose 6-phosphate <=> D-Fructose 6-phosphate (R00772, EC 5.3.1.8). Catalysed by mannose-6-phosphate isomerase: yvyI (KCTCHS21_15210).
(2) D-Mannose 6-phosphate <=> D-Mannose 1-phosphate. Reaction R01818. No gene is listed for this step.
(3) D-Mannose 1-phosphate <=> GDP-mannose. GTP + D-Mannose 1-phosphate <=> Diphosphate + GDP-mannose (R00885, EC 2.7.7.13). Catalysed by mannose-1-phosphate guanylyltransferase: KCTCHS21_47100; mannose-1-phosphate guanylyltransferase: KCTCHS21_01030, KCTCHS21_11690, KCTCHS21_54760, KCTCHS21_55830.

[Further reactions]
- UDP-glucose <=> UDP-alpha-D-galactose (R00291, EC 5.1.3.2). Catalysed by UDP-glucose 4-epimerase: KCTCHS21_44000, galE (KCTCHS21_46900).
- D-Glucosamine 6-phosphate => D-Fructose 6-phosphate. D-Glucosamine 6-phosphate + H2O <=> D-Fructose 6-phosphate + Ammonia (R00765, EC 3.5.99.6). Catalysed by glucosamine-6-phosphate deaminase: nagB_1 (KCTCHS21_07860), KCTCHS21_45980, nagB_2 (KCTCHS21_47420).
- UDP-N-acetyl-alpha-D-glucosamine <=> UDP-N-acetyl-D-mannosamine (R00420, EC 5.1.3.14). Catalysed by UDP-N-acetylglucosamine 2-epimerase (non-hydrolysing): KCTCHS21_44080, KCTCHS21_56330.
- Chitin => N-Acetyl-D-glucosamine. Chitin + H2O <=> N-Acetyl-D-glucosamine + Chitin (R01206, EC 3.2.1.14). Catalysed by chitinase: KCTCHS21_16480, KCTCHS21_43950.
- N-Acetyl-D-glucosamine 6-phosphate => D-Glucosamine 6-phosphate. N-Acetyl-D-glucosamine 6-phosphate + H2O <=> D-Glucosamine 6-phosphate + Acetate (R02059, EC 3.5.1.25). Catalysed by N-acetylglucosamine-6-phosphate deacetylase: KCTCHS21_47430, KCTCHS21_57500.
- N-Acetyl-D-glucosamine => N-Acetyl-D-glucosamine 6-phosphate. Protein N(pi)-phospho-L-histidine + N-Acetyl-D-glucosamine <=> Protein histidine + N-Acetyl-D-glucosamine 6-phosphate (R05199, EC 2.7.1.193). Catalysed by sugar PTS system EIIA component: KCTCHS21_52310; N-acetylglucosamine PTS system EIICBA or EIICB component: nagE (KCTCHS21_52300).
- Chitin => Chitobiose. Chitin + H2O <=> Chitobiose + Chitin (R02334, EC 3.2.1.14). Catalysed by chitinase: KCTCHS21_16480, KCTCHS21_43950.
- Chitobiose => N-Acetyl-D-glucosamine. Chitobiose + H2O <=> 2 N-Acetyl-D-glucosamine (R00022, EC 3.2.1.52). Catalysed by beta-N-acetylhexosaminidase: KCTCHS21_21950, KCTCHS21_40390, KCTCHS21_42450; hexosaminidase: KCTCHS21_34920, KCTCHS21_59250.
- N-Acetylmuramic acid 6-phosphate <=> N-Acetyl-D-glucosamine 6-phosphate. (R)-Lactate + N-Acetyl-D-glucosamine 6-phosphate <=> N-Acetylmuramic acid 6-phosphate + H2O (R08555, EC 4.2.1.126). Catalysed by N-acetylmuramic acid 6-phosphate etherase: murQ2 (KCTCHS21_58810).
- N-Acetylmuramate => N-Acetylmuramic acid 6-phosphate. N-Acetylmuramate + Protein N(pi)-phospho-L-histidine <=> N-Acetylmuramic acid 6-phosphate + Protein histidine (R08559, EC 2.7.1.192). Catalysed by sugar PTS system EIIA component: KCTCHS21_52310.
- alpha-D-Glucose 6-phosphate <=> beta-D-Fructose 6-phosphate (R02740, EC 5.3.1.9). Catalysed by glucose-6-phosphate isomerase: pgi (KCTCHS21_14830); glucose-6-phosphate isomerase, archaeal: KCTCHS21_22470.
- alpha-D-Glucose 6-phosphate <=> D-Fructose 6-phosphate (R13199, EC 5.3.1.9). Catalysed by glucose-6-phosphate isomerase: pgi; glucose-6-phosphate isomerase, archaeal: KCTCHS21_22470.
- D-Glucose 1-phosphate <=> ADP-glucose. ATP + D-Glucose 1-phosphate <=> Diphosphate + ADP-glucose (R00948, EC 2.7.7.27). Catalysed by glucose-1-phosphate adenylyltransferase: glgC (KCTCHS21_24320), glgD (KCTCHS21_24330).
- D-Glucose 1-phosphate <=> CDP-glucose. CTP + D-Glucose 1-phosphate <=> Diphosphate + CDP-glucose (R00956, EC 2.7.7.33). Catalysed by glucose-1-phosphate cytidylyltransferase: rfbF (KCTCHS21_21030), yfnH (KCTCHS21_55330).
- D-Glucose 1-phosphate => dTDP-glucose. dTTP + D-Glucose 1-phosphate <=> Diphosphate + dTDP-glucose (R02328, EC 2.7.7.24). Catalysed by glucose-1-phosphate thymidylyltransferase: rmlA (KCTCHS21_44220), KCTCHS21_55690.
- 1,4-beta-D-Xylan => D-Xylose. D-Xylose + 1,4-beta-D-Xylan <=> 1,4-beta-D-Xylan + H2O (R01433, EC 3.2.1.37). Catalysed by xylan 1,4-beta-xylosidase: xynD (KCTCHS21_21130).
- D-Fructose => D-Fructose 6-phosphate. ATP + D-Fructose <=> ADP + D-Fructose 6-phosphate (R00760, EC 2.7.1.4). Catalysed by fructokinase: scrK (KCTCHS21_22370), gmuE (KCTCHS21_52020).
- D-Glucose => alpha-D-Glucose 6-phosphate. Protein N(pi)-phospho-L-histidine + D-Glucose <=> Protein histidine + alpha-D-Glucose 6-phosphate (R02738, EC 2.7.1.199). Catalysed by sugar PTS system EIIA component: KCTCHS21_52310; glucose PTS system EIICBA or EIICB component: ptsG (KCTCHS21_39720).

[Compounds on the reference map, across all species]
UDP-glucose; D-Glucose; UDP-N-acetyl-alpha-D-glucosamine; UDP-alpha-D-galactose; D-Fructose 6-phosphate; D-Fructose; GDP-mannose; D-Glucose 1-phosphate; CMP-N-acetylneuraminate; N-Acetyl-D-glucosamine; D-Mannose; UDP-glucuronate; D-Xylose; UDP-D-xylose; D-Glucuronate; UDP-N-acetyl-D-galactosamine; D-Arabinose; L-Arabinose; alpha-D-Glucose; N-Acetylneuraminate; D-Mannose 6-phosphate; GDP-L-fucose; D-Glucosamine; D-Galacturonate; D-Glucosamine 6-phosphate; N-Acetyl-D-glucosamine 6-phosphate; GDP-glucose; alpha-D-Galactose 1-phosphate; Chitin; ADP-glucose; CDP-glucose; UDP-D-galacturonate; D-Mannose 1-phosphate; N-Acetyl-D-mannosamine; alpha-D-Glucose 6-phosphate; Pectin; Chitosan; UDP-L-arabinose; GDP-D-mannuronate; alpha-D-Galactose; Ferricytochrome b5; Ferrocytochrome b5; L-Fucose; UDP-N-acetylmuramate; N-Acetyl-D-galactosamine; UDP-N-acetyl-D-mannosamine; CDP-4-dehydro-6-deoxy-D-glucose; GDP-4-dehydro-6-deoxy-D-mannose; UDP-apiose; Chitobiose; CDP-abequose; UDP-L-rhamnose; GDP-L-galactose; 1,4-beta-D-Xylan; Arabinan; N-Acetylmuramate; GDP-6-deoxy-D-talose; L-Fucose 1-phosphate; GDP-6-deoxy-D-mannose; N-Glycoloyl-neuraminate; CDP-3,6-dideoxy-D-glucose; CDP-3,6-dideoxy-D-mannose; CMP-N-glycoloylneuraminate; UDP-alpha-D-galactofuranose; beta-L-Arabinose 1-phosphate; 1-Phospho-alpha-D-galacturonate; UDP-4-dehydro-6-deoxy-D-glucose; N-Acetyl-D-mannosamine 6-phosphate; CDP-4-dehydro-3,6-dideoxy-D-glucose; N-Acetyl-alpha-D-glucosamine 1-phosphate; UDP-N-acetyl-2-amino-2-deoxy-D-glucuronate; UDP-2-acetamido-4-dehydro-2,6-dideoxyglucose; UDP-2-acetamido-4-amino-2,4,6-trideoxy-alpha-D-glucose; UDP-N-acetyl-3-(1-carboxyvinyl)-D-glucosamine; D-Glucuronate 1-phosphate; D-Glucosaminide; alpha-D-Glucosamine 1-phosphate; UDP-N-acetyl-D-mannosaminouronate; N-Acetylneuraminate 9-phosphate; D-Galactosamine 6-phosphate; UDP-6-sulfoquinovose; UDP-N-acetyl-D-galactosaminuronic acid; GDP-L-gulose; UDP-L-Ara4N; UDP-L-Ara4FN; UDP-L-Ara4O; Undecaprenyl phosphate alpha-L-Ara4FN; Undecaprenyl phosphate alpha-L-Ara4N; alpha-D-Arabinopyranose 1-phosphate; N-Acetylmuramic acid 6-phosphate; GDP-D-arabinopyranose; CDP-4-dehydro-3,6-dideoxy-D-glucose epimer; CDP-ascarylose; UDP-4-keto-rhamnose; N-Acetyl-alpha-D-galactosamine 1-phosphate; UDP-L-arabinofuranose; UDP-2,3-diacetamido-2,3-dideoxy-alpha-D-glucuronate; UDP-2,3-diacetamido-2,3-dideoxy-alpha-D-mannuronate; 1,6-Anhydro-N-acetyl-beta-muramate; UDP-2-acetamido-2,6-dideoxy-beta-L-arabino-hexos-4-ulose; UDP-4-amino-4,6-dideoxy-N-acetyl-beta-L-altrosamine; UDP-2,4-bis(acetamido)-2,4,6-trideoxy-beta-L-altropyranose; 2,4-Bis(acetamido)-2,4,6-trideoxy-beta-L-altropyranose; Pseudaminic acid; CMP-pseudaminic acid; UDP-N,N'-diacetylbacillosamine; UDP-2-acetamido-3-amino-2,3-dideoxy-alpha-D-glucuronate; UDP-2-acetamido-2-deoxy-alpha-D-ribo-hex-3-uluronate; N,N'-Diacetyllegionaminate; CMP-N,N'-diacetyllegionaminate; 2,4-Diacetamido-2,4,6-trideoxy-D-mannopyranose; GDP-4-amino-4,6-dideoxy-alpha-D-mannose; GDP-4-acetamido-4,6-dideoxy-alpha-D-mannose; 3-Deoxy-D-glycero-D-galacto-non-2-ulopyranosonate; N-Acetylmuramic acid alpha-1-phosphate; 3-Deoxy-D-glycero-D-galacto-non-2-ulopyranosonate 9-phosphate; CMP-3-deoxy-D-glycero-D-galacto-non-2-ulopyranosonate; alpha-D-Galactosamine 1-phosphate

[Modules complete in this genome]
- UDP-Glc biosynthesis, Glc => UDP-Glc (M00549)
- UDP-Gal biosynthesis, Gal => UDP-Gal (M00554)
- UDP-GlcNAc biosynthesis, prokaryotes, Fru-6P => UDP-GlcNAc (M00909)
- UDP-MurNAc biosynthesis, Fru-6P => UDP-MurNAc (M00995)
- UDP-GlcA/GalA biosynthesis, UDP-Glc => UDP-GlcA => UDP-GalA (M00999)

[Related pathways]
- Glycolysis / Gluconeogenesis; Pentose and glucuronate interconversions; Fructose and mannose metabolism; Galactose metabolism; Ascorbate and aldarate metabolism; Starch and sucrose metabolism; Polyketide sugar unit biosynthesis; Acarbose and validamycin biosynthesis; Lipopolysaccharide biosynthesis; Peptidoglycan biosynthesis
